One subsystem of EMBL GEMs Chromobacterium haemolyticum DSM 19808, a genome-scale metabolic model of Chromobacterium haemolyticum DSM 19808: 12 reactions and 16 genes.
The model file names no subsystems; reactions are grouped by the subsystem or pathway that their identifiers have in BiGG, VMH, KEGG or MetaCyc, so a group may be only a fragment of its pathway.

1. Alkaline phosphatase  Dihydroneopterin, EC 3.1.3.1
   2-Amino-4-hydroxy-6-(erythro-1,2,3-trihydroxypropyl)dihydropteridine triphosphate + 3 H2O → Dihydroneopterin + 2 H+ + 3 Phosphate  (cytosol)
   Genes: WP_052370350.1

2. Folate reductase, EC 1.5.1.3
   NADPH + Folate → 7,8-Dihydrofolate + NADP+  (cytosol)
   Genes: WP_043642241.1

3. Glycolaldehyde dehydrogenase, EC 1.2.1.21
   Glycolaldehyde + H2O + NAD+ → Glycolate + 2 H+ + NADH  (cytosol)
   Genes: WP_043641571.1

4. 2-amino-4-hydroxy-6-hydroxymethyldihydropteridine diphosphokinase
   ATP + 2 Amino 4 hydroxy 6 hydroxymethyl 7 8 dihydropteridine → AMP + H+ + 2 Amino 4 hydroxy 6 hydroxymethyl 7 8 dihydropteridine diphosphate  (cytosol)
   Genes: WP_043633763.1

5. Dihydropteroate synthase, EC 2.5.1.15
   4-Aminobenzoate + 2 Amino 4 hydroxy 6 hydroxymethyl 7 8 dihydropteridine diphosphate → Dihydropteroate + Diphosphate  (cytosol)
   Genes: WP_043637859.1

6. Aminomethyltransferase, EC 2.1.2.10
   5-Formyltetrahydrofolate + H+ → H2O + 5,10-Methenyltetrahydrofolate  (cytosol)
   Genes: WP_052370564.1

7. Methenyltetrahydrofolate cyclohydrolase, EC 3.5.4.9
   H2O + 5,10-Methenyltetrahydrofolate ⇌ 10-Formyltetrahydrofolate + H+  (cytosol)
   Genes: WP_043634333.1

8. Formyltetrahydrofolate deformylase, EC 3.5.1.10
   10-Formyltetrahydrofolate + H2O → Formate + H+ + 5,6,7,8-Tetrahydrofolate  (cytosol)
   Genes: WP_043634330.1 or WP_043638786.1

9. Glycine Cleavage System, EC 2.1.2.10
   Glycine + NAD+ + 5,6,7,8-Tetrahydrofolate → CO2 + 5,10-Methylenetetrahydrofolate + NADH + Ammonium  (cytosol)
   Genes: (gcvH and WP_043632329.1 and WP_043635895.1 and WP_043635904.1) or (gcvH and WP_043635895.1 and WP_043635904.1 and WP_043636766.1)

10. Methylenetetrahydrofolate dehydrogenase (NADP), EC 1.5.1.5
   5,10-Methylenetetrahydrofolate + NADP+ ⇌ 5,10-Methenyltetrahydrofolate + NADPH  (cytosol)
   Genes: WP_043634333.1

11. Tetrahydrofolate aminomethyltransferase, EC 2.1.2.10
   H2O + 5,10-Methenyltetrahydrofolate → 5-Formyltetrahydrofolate + H+  (cytosol)
   Genes: WP_043637694.1

12. 5 10 methylenetetrahydrofolatereductase  NADPH, EC 1.5.1.20
   2 H+ + 5,10-Methylenetetrahydrofolate + NADPH → 5-Methyltetrahydrofolate + NADP+  (cytosol)
   Genes: WP_043642207.1

Genes: WP_052370350.1, WP_043637859.1, WP_043642241.1, WP_052370564.1, WP_043634330.1, WP_043638786.1, WP_043641571.1, gcvH, WP_043632329.1, WP_043635895.1, WP_043635904.1, WP_043636766.1, WP_043633763.1, WP_043634333.1, WP_043642207.1, WP_043637694.1

Subsystem: Folate Metabolism